MapMan bin: Photosynthesis > photophosphorylation > chlororespiration > NADH dehydrogenase-like (NDH) complex > assembly and maintenance > assembly factor (PQL3)
Species: Punica granatum
Database: MapMan bin assignment (PLAZA 5.0)
Identifier: 1.1.8.1.6.11
Parent bin: Photosynthesis > photophosphorylation > chlororespiration > NADH dehydrogenase-like (NDH) complex > assembly and maintenance

Genes assigned to this bin (1):
- PGR102G3280
